Organism: Malus domestica
Source: MdomesticaCyc enzyme list, placed on PMN pathways by enzyme name (computationally predicted pathway/genome database)

Reactions in order:
1. chorismate => prephenate (EC 5.4.99.5)
   enzyme: chorismate mutase, encoded by MD08G1057400, MD09G1057700, MD09G1058000, MD13G1066600, MD15G1040000, MD16G1065700, MD17G1054600
2. prephenate + L-aspartate <=> L-arogenate + oxaloacetate (EC 2.6.1.78)
   no enzyme is linked to this step in the database
3. prephenate + L-glutamate <=> L-arogenate + 2-oxoglutarate (EC 2.6.1.79)
   no enzyme is linked to this step in the database
   follows step 1
4. L-arogenate + NAD+ => L-tyrosine + CO2 + NADH (EC 1.3.1.43)
   enzyme: arogenate dehydrogenase, encoded by MD02G1020800, MD17G1215800
   follows step 2

Genes (9): MD08G1057400, MD09G1057700, MD09G1058000, MD13G1066600, MD15G1040000, MD16G1065700, MD17G1054600, MD02G1020800, MD17G1215800

The pathway described above is: L-tyrosine biosynthesis III

Identifier: PWY-6120
Pathway class: L-tyrosine Biosynthesis
Expected taxonomic range: Embryophyta; Fungi; Bacteria
References: PMID 12354106, 4206476, 4379953, 15171683, 2590341

Summary (from the reference record of this pathway):
General Background The three aromatic amino acids, L-tryptophan, L-tyrosine, and L-phenylalanine, derived from the common precursor chorismate, are constituents of proteins, and precursors of many plant secondary metabolites. Two steps are required for conversion of prephenate to L-tyrosine: a dehydrogenation/decarboxylation and a transamination. Two possible routes for this conversion are known. In the route described in tyrosine biosynthesis I the decarboxylation occurs first, resulting in the intermediate 4-hydroxyphenylpyruvate, followed by a transamination to L-tyrosine. In the second route, described here, transamination occurs first, resulting in formation of L-arogenate, which is subsequently decarboxylated to L-tyrosine. While the first route has been confirmed in many microorganisms, including E.coli and yeast, some other bacteria, including cyanobacteria, as well as many plants, employ the arogenate route [PMID 4206476, 3298985]. The two routes have been reported to co-exist in many microorganisms. In addition, the 4-hydroxyphenylpyruvate route cannot be completely ruled out for plants based on these facts: 1) early studies detected prephenate dehydrogenase activity in mung bean shoots [PMID 4379953]. 2) the Arabidopsis arogenate dehydrogenase TyrAAT2 presents a weak prephenate dehydrogenase activity [PMID 12354106], even though the high Km for prephenate and low specific activity of prephenate dehydrogenase reaction indicates the reaction is unlikely physiologically significant. Two types of arogenate dehydrogenase are known, that utilze either NADP+ or NAD+. These two types are described by the pathways tyrosine biosynthesis II and tyrosine biosynthesis III, respectively. About This Pathway The two key reactions in this pathway are catalyzed by the enzymes prephenate aminotransferase and arogenate dehydrogenase, respectively. Arogenate is the branch-point and the immediate precursor for the synthesis of both tyrosine and phenylalanine. Arogenate dehydrogenase is the key enzyme channeling arogenate towards tyrosine synthesis. Its activity is strongly feedback inhibited by tyrosine. The Arabidopsis arogenate dehydrogenase [PMID 12354106], as well as the enzyme from the cyanobacterium Synechocystis sp. PCC 6803 [PMID 15171683], are strictly NADP-dependent (see tyrosine biosynthesis II). The enzymes from maize and the actinobacterium Actinoplanes missouriensis [PMID 2590341] are strictly NAD-dependent.
